One subsystem of EMBL GEMs Hydrogenophaga palleronii NBRC 102513, a genome-scale metabolic model of Hydrogenophaga palleronii NBRC 102513: 3 reactions and 6 genes.
The model file names no subsystems; reactions are grouped by the subsystem or pathway that their identifiers have in BiGG, VMH, KEGG or MetaCyc, so a group may be only a fragment of its pathway.

1. Glycerol-3-phosphate dehydrogenase (FAD), EC 1.1.99.5
   FAD + Glycerol 3-phosphate => Dihydroxyacetone phosphate + FADH2  (cytosol)
   Genes: WP_066267896.1

2. Inositol 2-dehydrogenase, EC 1.1.1.18
   Myo-Inositol + NAD+ => H+ + NADH + 2-Inosose  (cytosol)
   Genes: WP_066266306.1 or WP_084360758.1

3. 3-oxoacid CoA-transferase (Succinyl-CoA: acetoacetate), EC 2.8.3.5
   Acetoacetate + Succinyl-CoA => Acetoacetyl-CoA + Succinate  (cytosol)
   Genes: WP_066272077.1 or WP_084360782.1 or (WP_066272076.1 and WP_066272077.1)

Genes: WP_066267896.1, WP_066266306.1, WP_084360758.1, WP_066272077.1, WP_084360782.1, WP_066272076.1

Subsystem: Central Metabolism